MapMan bin: Carbohydrate metabolism > sucrose metabolism > biosynthesis > cytosolic phosphoglucose isomerase
Species: Erigeron canadensis
Database: MapMan bin assignment (PLAZA 5.0)
Identifier: 3.1.2.4
Parent bin: Carbohydrate metabolism > sucrose metabolism > biosynthesis

Genes assigned to this bin (1):
- ECA232G1124
